Organism: Oryza barthii
Source: ObarthiiCyc enzyme list, placed on PMN pathways by enzyme name (computationally predicted pathway/genome database)

Steps:
1. 3-dehydroquinate => H2O + 3-dehydroshikimate (EC 4.2.1.10)
   no enzyme is linked to this step in the database
2. H+ + 3-dehydroshikimate + NADPH => shikimate + NADP+ (EC 1.1.1.25)
   enzyme: shikimate dehydrogenase, encoded by OBART12G14470, OBART01G15900, OBART01G15910, OBART01G16560
3. shikimate + ATP => H+ + shikimate 3-phosphate + ADP (EC 2.7.1.71)
   enzyme: shikimate kinase, encoded by OBART02G32560, OBART04G26900, OBART06G08000, OBART12G12170
4. shikimate 3-phosphate + phosphoenolpyruvate => 5-enolpyruvoyl-shikimate 3-phosphate + phosphate (EC 2.5.1.19)
   enzyme: 3-phosphoshikimate 1-carboxyvinyltransferase, encoded by OBART06G02090
5. 5-enolpyruvoyl-shikimate 3-phosphate => phosphate + chorismate (EC 4.2.3.5)
   enzyme: chorismate synthase, encoded by OBART03G10980

Genes (10): OBART12G14470, OBART01G15900, OBART01G15910, OBART01G16560, OBART02G32560, OBART04G26900, OBART06G08000, OBART12G12170, OBART06G02090, OBART03G10980

Pathway name: chorismate biosynthesis from 3-dehydroquinate

Identifier: PWY-6163
Pathway class: Chorismate Biosynthesis
Part of: chorismate biosynthesis I
Linked pathways: 3-dehydroquinate -> 3-dehydroquinate biosynthesis I
Evidence in the reference record: experimental

Summary (from the reference record of this pathway):
Background In this pathway chorismate is synthesized from 3-dehydroquinate. The pathway is found in prokaryotes (both bacteria and archaea) and several eukaryotes, including ascomycete fungi, apicomplexans, plants and algae [PMID 16963634]. However, it's starting point, 3-dehydroquinate, can be synthesized in different routes. In most microorganisms it is synthesized from D-erythrose 4-phosphate (see 3-dehydroquinate biosynthesis I), but the methanogens of the Euryarchaeota phylum utilize an alternative route [PMID 15182204] (see 3-dehydroquinate biosynthesis II (archaea)). Chorismate is an intermediate in the synthesis of the three aromatic amino acids: L-phenylalanine, L-tyrosine and L-tryptophan. These amino acids serve as substrates in other pathways for secondary metabolites such as alkaloids, flavonoids, lignin, coumarin, indole derivatives and other phenolic compounds [PMID 22296303]. Shikimate is an important intermediate in the chorismate biosynthetic pathway. It was first isolated from Japanese star anise. Shikimate is used for the production of some antiviral drugs used to halt the spread of the flu virus, but as a biosynthetic intermediate, it is usually not found in high concentrations in organisms. Shikimate can be easily harvested from the needles of several species of pine trees, and biosynthetic pathways in Escherichia coli have been enhanced to obtain sufficient amounts of the metabolite for commercial use. About this Pathway 3-deoxy-d-arabino-heptulosonate 7-phosphate synthase (DAHP synthase) catalyzes the condensation of phosphoenolpyruvate and D-erythrose 4-phosphate to form 3-deoxy-D-arabino-heptulosonate 7-phosphate (DAHP). It is a crucial enzyme that controls flux through the chorismate pathway in plants [PMID 22296303]. Three different isoforms of the enzyme encoded by aroF, aroG and aroH are expressed in Escherichia coli and these enzymes are subject to feedback inhibition by the aromatic amino acids produced [PMID 4884590]. 3-dehydroquinate synthase catalyzes the transformation of DAHP to 3-dehydroquinate (DHQ). While this reaction requires NAD as a cofactor, there is no net use of NAD as the reaction regenerates it. 3-dehydroquinate dehydratase hydrolyzes DHQ to 3-dehydroshikimate which is subsequently reduced to shikimate by shikimate dehydrogenase. Shikimate kinase catalyzes the fifth reaction in chorismate biosynthesis. The kinase forms a complex with the bifunctional DAHP synthase-chorismate mutase enzyme. The complex may serve as a regulatory unit [PMID 170268]. 5-enolpyruvoylshikimate-3-phosphate synthase catalyzes the penultimate step in chorismate biosynthesis. The synthase is activated by ammonium ions and exhibits allosteric behavior. Glyphosate (N-phosphonomethyl glycine) acts as a competitive inhibitor with respect to PEP and as a partial uncompetitive inhibitor with respect to shikimate 3-P [PMID 3111378, 7744055, 7589547]. Chorismate synthase acts in the shikimate pathway. It catalyses the conversion of 5-enolpyruvylshikimate 3-phosphate into chorismate, the key branch-point intermediate in aromatic biosynthesis.
